Organism: Mus musculus

Inferred computationally, by protein orthology, from the curated human pathway; names of forms and residue numbers follow that pathway's proteins.

Steps in order:

Reaction 1: Activated NTRK3 binds SRC
Inputs: NTF3:p-5Y-NTRK3 homodimer + MyrG-SRC (Src)
Outputs: NTF3:p-5Y-NTKR3 homodimer:MyrG-SRC
Compartment: plasma membrane
Where:
  NTF3:p-5Y-NTRK3 homodimer = complex of 2 p-5Y-NTRK3 (Ntrk3), NTF3 homodimer
  p-5Y-NTRK3 (Ntrk3): with O4'-phospho-L-tyrosine at 516, O4'-phospho-L-tyrosine at 705, O4'-phospho-L-tyrosine at 709, O4'-phospho-L-tyrosine at 710, O4'-phospho-L-tyrosine at 834
  NTF3 homodimer = complex of 2 NTF3
  MyrG-SRC (Src): with N-myristoylglycine at 2
  NTF3:p-5Y-NTKR3 homodimer:MyrG-SRC = complex of NTF3:p-5Y-NTRK3 homodimer, MyrG-SRC (Src)
References, PMID: 17991742
Follows, from another pathway: NTRK3 dimers trans-autophosphorylate
Next: step 2

Reaction 2: Activated NTRK3 promotes SRC autophosphorylation
Inputs: NTF3:p-5Y-NTKR3 homodimer:MyrG-SRC [plasma membrane] + ATP [cytosol]
Outputs: ADP [cytosol] + NTF3:p-5Y-NTRK3 homodimer:MyrG-p-Y419-SRC [plasma membrane]
Catalyst: NTF3:p-5Y-NTKR3 homodimer:MyrG-SRC [plasma membrane], protein tyrosine kinase activity (active unit: MyrG-SRC (Src)) (EC 2.7.10.2)
Where:
  NTF3:p-5Y-NTRK3 homodimer:MyrG-p-Y419-SRC = complex of phospho-MyrG-p-Y419-SRC (Src), NTF3:p-5Y-NTRK3 homodimer
  phospho-MyrG-p-Y419-SRC (Src): with N-myristoylglycine at 2, O4'-phospho-L-tyrosine at 419
References, PMID: 17991742

Members (3): Ntf3, Ntrk3, Src

Name of the pathway: Activated NTRK3 signals through PI3K
Reactome R-MMU-9603381; GO: positive regulation of phosphatidylinositol 3-kinase/protein kinase B signal transduction (GO:0051897)

Parent pathway: Signaling by NTRK3 (TRKC)

References, PMID: 11751416, 10486198, 12173038, 17991742, 14668342